N(7)-methylguanine-tRNA biosynthesis in Legionella wadsworthii

Class: tRNA modification. Proteins placed by automatic annotation (unreviewed entries).

Member: tRNA (guanine(46)-N(7))-methyltransferase (EC 2.1.1.33). Genes: yggH (NCTC11532_02421, A0A378M1J8)
  guanosine(46) in tRNA + S-adenosyl-L-methionine = N(7)-methylguanosine(46) in tRNA + S-adenosyl-L-homocysteine [RHEA:42708]
